Pathway: alpha-Linolenic acid metabolism - Passer montanus (Eurasian tree sparrow)
KEGG pathway pmoa00592
Organism: Passer montanus (Eurasian tree sparrow) (Eukaryotes > Animals > Birds > Passeriformes)
Projected from a reference pathway through KEGG orthologs, so not all of it need apply to this organism.
Class: Metabolism > Lipid metabolism

Reactions
- OPC8-CoA => trans-2-Enoyl-OPC8-CoA. OPC8-CoA + FAD <=> trans-2-Enoyl-OPC8-CoA + FADH2 (R07888, EC 1.3.3.6). Catalysed by acyl-CoA oxidase: ACOX1 (120505597), ACOX3 (120511600).
- 3-Oxo-OPC8-CoA => OPC6-CoA. OPC6-CoA + Acetyl-CoA <=> CoA + 3-Oxo-OPC8-CoA (R07891, EC 2.3.1.16). Catalysed by acetyl-CoA acyltransferase 1: ACAA1 (120510570).
- OPC6-CoA => trans-2-Enoyl-OPC6-CoA. OPC6-CoA + FAD <=> trans-2-Enoyl-OPC6-CoA + FADH2 (R07892, EC 1.3.3.6). Catalysed by acyl-CoA oxidase: ACOX1, ACOX3.
- 3-Oxo-OPC6-CoA => OPC4-CoA. OPC4-CoA + Acetyl-CoA <=> CoA + 3-Oxo-OPC6-CoA (R07895, EC 2.3.1.16). Catalysed by acetyl-CoA acyltransferase 1: ACAA1.
- OPC4-CoA => trans-2-Enoyl-OPC4-CoA. OPC4-CoA + FAD <=> trans-2-Enoyl-OPC4-CoA + FADH2 (R07896, EC 1.3.3.6). Catalysed by acyl-CoA oxidase: ACOX1, ACOX3.
- 3-Oxo-OPC4-CoA => (+)-7-Isojasmonic acid CoA. (+)-7-Isojasmonic acid CoA + Acetyl-CoA <=> CoA + 3-Oxo-OPC4-CoA (R07899, EC 2.3.1.16). Catalysed by acetyl-CoA acyltransferase 1: ACAA1.
- (9Z,12Z,15Z)-Octadecatrienoic acid => Stearidonic acid. (9Z,12Z,15Z)-Octadecatrienoic acid + Reduced acceptor + Oxygen <=> Stearidonic acid + Acceptor + 2 H2O (R07861, EC 1.14.19.-). Catalysed by acyl-CoA 6-desaturase (Delta-6 desaturase): FADS2 (120499564).
- Phosphatidylcholine => (9Z,12Z,15Z)-Octadecatrienoic acid. Phosphatidylcholine + H2O <=> 1-Acyl-sn-glycero-3-phosphocholine + (9Z,12Z,15Z)-Octadecatrienoic acid (R07859, EC 3.1.1.4). Catalysed by secretory phospholipase A2: 120499416, 120499417, PLA2G12B (120501050), PLA2G12A (120502778), 120506519, PROCA1 (120507660), PLA2G1B (120510339), PLA2G3 (120510344), 120513142; phospholipase B1, membrane-associated: PLB1 (120496921); cytosolic phospholipase A2: 120500252, 120500283, 120500284, 120500285, 120500349, 120500350, 120500351, 120500369, PLA2G4F (120500494), PLA2G4A (120510490); calcium-independent phospholipase A2: PLA2G6 (120510023).
